Cytoskeleton organisation
Olea europaea, MapMan bin assignment (PLAZA 5.0)

Identifier: 20
Child terms with annotated genes: Cytoskeleton organisation > microtubular network (157); Cytoskeleton organisation > microfilament network (140); Cytoskeleton organisation > actin and tubulin folding (28); Cytoskeleton organisation > nuclear dynamics (26); Cytoskeleton organisation > plastid movement (14); Cytoskeleton organisation > cytoskeleton-plasma membrane-cell wall interface (14); Cytoskeleton organisation > endoplasmic reticulum-cytoskeleton-plasma membrane interface (10)

Cytoskeleton organisation > microtubular network (157):
Oeu000387.1, Oeu001521.1, Oeu002455.1, Oeu002942.1, Oeu003633.1, Oeu003690.1, Oeu004295.1, Oeu004746.1, Oeu005086.1, Oeu006499.1, Oeu007037.1, Oeu007082.1, Oeu007409.1, Oeu007616.1, Oeu008797.1, Oeu008952.2, Oeu009527.1, Oeu010047.1, Oeu010442.1, Oeu010456.1, Oeu010585.1, Oeu011048.1, Oeu011056.1, Oeu012061.1, Oeu012138.2,
Oeu012208.1, Oeu012260.1, Oeu012465.2, Oeu013858.2, Oeu013860.1, Oeu014180.1, Oeu014421.1, Oeu014608.1, Oeu015682.1, Oeu015865.1, Oeu016116.1, Oeu016448.1, Oeu017420.1, Oeu017486.1, Oeu017510.1, Oeu017663.1, Oeu019617.1, Oeu019698.3, Oeu020492.1, Oeu021377.1, Oeu021378.1, Oeu021935.1, Oeu022592.1, Oeu024316.2, Oeu024999.2,
Oeu025038.1, Oeu025306.1, Oeu025547.1, Oeu025548.1, Oeu025669.1, Oeu025984.1, Oeu025985.1, Oeu026065.2, Oeu026315.1, Oeu026844.1, Oeu027531.1, Oeu028165.1, Oeu028235.1, Oeu028999.1, Oeu029495.1, Oeu029629.1, Oeu030388.1, Oeu030390.2, Oeu031370.1, Oeu031373.1, Oeu031376.1, Oeu031425.1, Oeu031503.1, Oeu032449.1, Oeu033013.1,
Oeu033401.1, Oeu034297.2, Oeu034443.3, Oeu035141.2, Oeu037162.1, Oeu037621.1, Oeu037846.2, Oeu037908.1, Oeu038461.1, Oeu038839.2, Oeu039009.1, Oeu040086.1, Oeu040262.1, Oeu041005.1, Oeu041115.1, Oeu041245.2, Oeu041508.1, Oeu041518.1, Oeu042108.1, Oeu042326.1, Oeu042327.1, Oeu042921.1, Oeu043030.1, Oeu043097.1, Oeu043310.1,
Oeu043376.1, Oeu044681.1, Oeu045482.2, Oeu046132.1, Oeu046276.1, Oeu047851.1, Oeu048136.1, Oeu048309.1, Oeu048569.1, Oeu048810.1, Oeu048817.1, Oeu049245.2, Oeu049424.1, Oeu049769.1, Oeu049857.1, Oeu050104.2, Oeu050433.3, Oeu050442.1, Oeu051025.1, Oeu051867.1, Oeu052218.5, Oeu052723.1, Oeu052965.1, Oeu054109.1, Oeu054121.1,
Oeu054264.1, Oeu054321.2, Oeu054663.1, Oeu055622.1, Oeu055635.1, Oeu055752.1, Oeu056273.1, Oeu056461.1, Oeu056733.2, Oeu057081.1, Oeu057804.2, Oeu058029.1, Oeu058124.1, Oeu058513.1, Oeu058755.3, Oeu058886.1, Oeu059161.1, Oeu059334.1, Oeu059991.1, Oeu060156.1, Oeu060801.1, Oeu061173.1, Oeu061958.1, Oeu062030.2, Oeu062312.1,
Oeu062344.1, Oeu062601.1, Oeu062622.1, Oeu062943.1, Oeu063087.1, Oeu063356.1, Oeu064087.2

Cytoskeleton organisation > microfilament network (140):
Oeu000131.1, Oeu000341.1, Oeu000342.1, Oeu000523.1, Oeu002244.1, Oeu002637.1, Oeu003562.1, Oeu003657.1, Oeu003679.3, Oeu003718.1, Oeu003912.3, Oeu005511.1, Oeu005982.1, Oeu006215.1, Oeu006678.1, Oeu007159.1, Oeu007765.1, Oeu008163.1, Oeu008298.1, Oeu008821.2, Oeu008870.1, Oeu008912.2, Oeu011387.1, Oeu011400.1, Oeu012277.1,
Oeu012459.1, Oeu013302.1, Oeu013545.1, Oeu013861.1, Oeu014043.1, Oeu015577.1, Oeu015578.1, Oeu015864.1, Oeu016159.1, Oeu016451.4, Oeu017377.1, Oeu017379.1, Oeu018027.1, Oeu018522.3, Oeu019126.1, Oeu019244.1, Oeu019364.1, Oeu019989.1, Oeu020410.1, Oeu020764.1, Oeu021277.1, Oeu021459.2, Oeu021790.1, Oeu021869.2, Oeu022439.3,
Oeu022984.1, Oeu023111.3, Oeu023238.1, Oeu023623.1, Oeu023661.1, Oeu023735.1, Oeu023883.1, Oeu023893.1, Oeu024257.1, Oeu024989.2, Oeu025402.1, Oeu025660.1, Oeu025754.1, Oeu025920.2, Oeu026618.1, Oeu027193.1, Oeu027223.1, Oeu027305.1, Oeu028498.1, Oeu028667.2, Oeu029126.1, Oeu029948.2, Oeu031119.1, Oeu032123.1, Oeu032508.2,
Oeu032542.1, Oeu032543.1, Oeu032544.1, Oeu033212.1, Oeu033735.1, Oeu034543.3, Oeu034634.1, Oeu035207.1, Oeu035944.2, Oeu036172.1, Oeu036263.1, Oeu036264.1, Oeu036265.1, Oeu036867.1, Oeu037054.1, Oeu037785.1, Oeu038309.1, Oeu038468.1, Oeu038654.3, Oeu039291.1, Oeu039558.1, Oeu039685.3, Oeu041246.1, Oeu041769.1, Oeu041910.1,
Oeu042077.1, Oeu042890.1, Oeu043108.1, Oeu043344.1, Oeu043367.1, Oeu043420.1, Oeu044246.1, Oeu045303.1, Oeu046996.2, Oeu047669.1, Oeu047877.1, Oeu048305.1, Oeu048306.1, Oeu051710.3, Oeu051872.1, Oeu051874.1, Oeu052256.1, Oeu052729.1, Oeu053309.1, Oeu053600.1, Oeu054155.1, Oeu054166.1, Oeu056499.1, Oeu057555.2, Oeu057831.1,
Oeu058330.1, Oeu058636.1, Oeu058809.1, Oeu059627.1, Oeu059780.1, Oeu060353.1, Oeu060993.1, Oeu061647.1, Oeu061690.1, Oeu062623.1, Oeu063283.1, Oeu064306.1, Oeu064391.1, Oeu064660.1, Oeu064684.1

Cytoskeleton organisation > actin and tubulin folding (28):
Oeu000041.1, Oeu001162.1, Oeu002656.1, Oeu010975.1, Oeu011239.1, Oeu012404.4, Oeu013195.1, Oeu013750.3, Oeu014730.1, Oeu028819.1, Oeu028924.1, Oeu030779.1, Oeu031225.1, Oeu031229.1, Oeu032208.1, Oeu032409.1, Oeu033474.1, Oeu034156.1, Oeu040405.2, Oeu041209.1, Oeu042403.1, Oeu049171.1, Oeu050282.1, Oeu052376.1, Oeu052986.1,
Oeu052987.1, Oeu064473.1, Oeu064569.1

Cytoskeleton organisation > nuclear dynamics (26):
Oeu000100.1 Oeu005543.1 Oeu007095.1 Oeu007110.3 Oeu012406.1 Oeu013042.2 Oeu014127.1 Oeu019279.2 Oeu020623.1 Oeu024143.1 Oeu028625.1 Oeu029183.1 Oeu033419.1 Oeu036644.1 Oeu038549.1 Oeu041875.1 Oeu048000.1 Oeu052026.1 Oeu052884.2 Oeu054586.2 Oeu055031.1 Oeu060005.1 Oeu061811.2 Oeu061921.1 Oeu062192.1
Oeu062673.1

Cytoskeleton organisation > plastid movement (14):
Oeu000305.2, Oeu012465.2, Oeu016737.2, Oeu019074.1, Oeu024101.1, Oeu030795.1, Oeu034194.1, Oeu035942.1, Oeu038553.1, Oeu041980.1, Oeu044620.1, Oeu049972.1, Oeu051310.3, Oeu063407.1

Cytoskeleton organisation > cytoskeleton-plasma membrane-cell wall interface (14):
- Oeu021899.1
- Oeu021893.2
- Oeu038871.1
- Oeu021894.1
- Oeu011852.1
- Oeu033439.1
- Oeu049324.1
- Oeu027314.1
- Oeu033433.1
- Oeu048443.1
- Oeu016618.1
- Oeu015715.1
- Oeu003716.1
- Oeu003715.1

Cytoskeleton organisation > endoplasmic reticulum-cytoskeleton-plasma membrane interface (10):
Oeu017212.1, Oeu011909.1, Oeu032093.1, Oeu017033.2, Oeu052166.1, Oeu062971.1, Oeu000019.1, Oeu017024.1, Oeu051922.1, Oeu019595.1
